# External stimuli response > symbiont > lipid biosynthesis

Organism: Daucus carota
Source: MapMan bin assignment (PLAZA 5.0)

External stimuli response > symbiont > lipid biosynthesis > palmitoyl-ACP thioesterase (FatM) (3):
- DCAR_007275
- DCAR_023624
- DCAR_026759

External stimuli response > symbiont > lipid biosynthesis > glycerol-3-phosphate acyl transferase (RAM2) (4):
- DCAR_007121
- DCAR_013970
- DCAR_026580
- DCAR_031071

Identifier: 26.10.3
Parent bin: External stimuli response > symbiont
Child terms with annotated genes: External stimuli response > symbiont > lipid biosynthesis > palmitoyl-ACP thioesterase (FatM) (3); External stimuli response > symbiont > lipid biosynthesis > glycerol-3-phosphate acyl transferase (RAM2) (4)
